Organism: Metabacillus idriensis. Proteins placed by automatic annotation (unreviewed entries).

Member: phosphatidylglycerol--prolipoprotein diacylglyceryl transferase (EC 2.5.1.145). Genes: lgt (GJU41_10405, A0A6I2M7X6)
  L-cysteinyl-[prolipoprotein] + a 1,2-diacyl-sn-glycero-3-phospho-(1'-sn-glycerol) = an S-1,2-diacyl-sn-glyceryl-L-cysteinyl-[prolipoprotein] + sn-glycerol 1-phosphate + H(+) [RHEA:56712]

Pathway: lipoprotein biosynthesis (diacylglyceryl transfer) (protein modification) in Metabacillus idriensis.
